Gluconeogenesis in Phragmitibacter flavus

Class: Carbohydrate biosynthesis. Proteins placed by automatic annotation (unreviewed entries).

Member: phosphoenolpyruvate carboxykinase (GTP) (EC 4.1.1.32). Genes: pckG (FEM03_05740, A0A5R8KHC2)
  oxaloacetate + GTP = phosphoenolpyruvate + GDP + CO2 [RHEA:10388]
Member: glucose-6-phosphate isomerase (EC 5.3.1.9). Genes: pgi (FEM03_11005, A0A5R8KEW5)
  alpha-D-glucose 6-phosphate = beta-D-fructose 6-phosphate [RHEA:11816]
Member: triose-phosphate isomerase (EC 5.3.1.1). Genes: tpiA (FEM03_08895, A0A5R8KFE7)
  D-glyceraldehyde 3-phosphate = dihydroxyacetone phosphate [RHEA:18585]
Member: pyruvate carboxylase (EC 6.4.1.1). Genes: FEM03_15215 (A0A5R8KCN7)
  hydrogencarbonate + pyruvate + ATP = oxaloacetate + ADP + phosphate + H(+) [RHEA:20844]
